Exchange/demand reaction in Lachnobacterium bovis AE2004
Subsystem of AGORA2 Lachnobacterium bovis AE2004, a genome-scale metabolic model of Lachnobacterium bovis AE2004, version 2.01. It holds 105 reactions and 114 genes.
Reactions are grouped by the subsystem they have in other AGORA2 strains.

1. Demand for ATP, Cytosolic (DM_atp_c_)
   ATP + Water → ADP + proton + hydrogenphosphate  (cytoplasm)

2. DNA replication (dreplication)
   → DNA replication  (cytoplasm)
   Genes: Lachnobacterium_bovis_AE2004__.RAST.CDS.239 and unknown gene and Lachnobacterium_bovis_AE2004__.RAST.CDS.267 and Lachnobacterium_bovis_AE2004__.RAST.CDS.2511 and (Lachnobacterium_bovis_AE2004__.RAST.CDS.2685 or Lachnobacterium_bovis_AE2004__.RAST.CDS.234 or Lachnobacterium_bovis_AE2004__.RAST.CDS.1149 or Lachnobacterium_bovis_AE2004__.RAST.CDS.232 or Lachnobacterium_bovis_AE2004__.RAST.CDS.233 or Lachnobacterium_bovis_AE2004__.RAST.CDS.2689 or Lachnobacterium_bovis_AE2004__.RAST.CDS.2687 or Lachnobacterium_bovis_AE2004__.RAST.CDS.2686 or Lachnobacterium_bovis_AE2004__.RAST.CDS.231 or Lachnobacterium_bovis_AE2004__.RAST.CDS.2688) and (Lachnobacterium_bovis_AE2004__.RAST.CDS.2095 or Lachnobacterium_bovis_AE2004__.RAST.CDS.1469) and unknown gene and Lachnobacterium_bovis_AE2004__.RAST.CDS.238 and unknown genes and Lachnobacterium_bovis_AE2004__.RAST.CDS.1001 and Lachnobacterium_bovis_AE2004__.RAST.CDS.2118 and Lachnobacterium_bovis_AE2004__.RAST.CDS.1967 and Lachnobacterium_bovis_AE2004__.RAST.CDS.1162 and (Lachnobacterium_bovis_AE2004__.RAST.CDS.235 or Lachnobacterium_bovis_AE2004__.RAST.CDS.1148) and unknown gene and Lachnobacterium_bovis_AE2004__.RAST.CDS.1690 and Lachnobacterium_bovis_AE2004__.RAST.CDS.2117 and Lachnobacterium_bovis_AE2004__.RAST.CDS.1761 and Lachnobacterium_bovis_AE2004__.RAST.CDS.2224 and Lachnobacterium_bovis_AE2004__.RAST.CDS.275 and Lachnobacterium_bovis_AE2004__.RAST.CDS.2793

3. Protein biosynthesis (pbiosynthesis)
   → Protein biosynthesis  (cytoplasm)
   Genes: Lachnobacterium_bovis_AE2004__.RAST.CDS.989 and Lachnobacterium_bovis_AE2004__.RAST.CDS.1335 and Lachnobacterium_bovis_AE2004__.RAST.CDS.2060 and Lachnobacterium_bovis_AE2004__.RAST.CDS.1209 and Lachnobacterium_bovis_AE2004__.RAST.CDS.2102 and Lachnobacterium_bovis_AE2004__.RAST.CDS.1312 and Lachnobacterium_bovis_AE2004__.RAST.CDS.1153 and Lachnobacterium_bovis_AE2004__.RAST.CDS.2765 and Lachnobacterium_bovis_AE2004__.RAST.CDS.640 and Lachnobacterium_bovis_AE2004__.RAST.CDS.2061 and Lachnobacterium_bovis_AE2004__.RAST.CDS.2733 and unknown gene and Lachnobacterium_bovis_AE2004__.RAST.CDS.2463 and Lachnobacterium_bovis_AE2004__.RAST.CDS.2182 and Lachnobacterium_bovis_AE2004__.RAST.CDS.1320 and Lachnobacterium_bovis_AE2004__.RAST.CDS.1334 and Lachnobacterium_bovis_AE2004__.RAST.CDS.1447 and Lachnobacterium_bovis_AE2004__.RAST.CDS.2103 and Lachnobacterium_bovis_AE2004__.RAST.CDS.281 and Lachnobacterium_bovis_AE2004__.RAST.CDS.391 and Lachnobacterium_bovis_AE2004__.RAST.CDS.398 and Lachnobacterium_bovis_AE2004__.RAST.CDS.456 and Lachnobacterium_bovis_AE2004__.RAST.CDS.274 and Lachnobacterium_bovis_AE2004__.RAST.CDS.276 and Lachnobacterium_bovis_AE2004__.RAST.CDS.1314 and Lachnobacterium_bovis_AE2004__.RAST.CDS.1790 and Lachnobacterium_bovis_AE2004__.RAST.CDS.406 and Lachnobacterium_bovis_AE2004__.RAST.CDS.1313 and Lachnobacterium_bovis_AE2004__.RAST.CDS.1578 and Lachnobacterium_bovis_AE2004__.RAST.CDS.1317 and Lachnobacterium_bovis_AE2004__.RAST.CDS.1973 and Lachnobacterium_bovis_AE2004__.RAST.CDS.1327 and Lachnobacterium_bovis_AE2004__.RAST.CDS.1309 and Lachnobacterium_bovis_AE2004__.RAST.CDS.407 and Lachnobacterium_bovis_AE2004__.RAST.CDS.1322 and Lachnobacterium_bovis_AE2004__.RAST.CDS.1310 and Lachnobacterium_bovis_AE2004__.RAST.CDS.2193 and Lachnobacterium_bovis_AE2004__.RAST.CDS.1324 and Lachnobacterium_bovis_AE2004__.RAST.CDS.1315 and Lachnobacterium_bovis_AE2004__.RAST.CDS.1464 and Lachnobacterium_bovis_AE2004__.RAST.CDS.1308 and Lachnobacterium_bovis_AE2004__.RAST.CDS.1326 and Lachnobacterium_bovis_AE2004__.RAST.CDS.397 and Lachnobacterium_bovis_AE2004__.RAST.CDS.990 and Lachnobacterium_bovis_AE2004__.RAST.CDS.684 and Lachnobacterium_bovis_AE2004__.RAST.CDS.240 and Lachnobacterium_bovis_AE2004__.RAST.CDS.2180 and Lachnobacterium_bovis_AE2004__.RAST.CDS.1332 and Lachnobacterium_bovis_AE2004__.RAST.CDS.1996 and Lachnobacterium_bovis_AE2004__.RAST.CDS.2510 and Lachnobacterium_bovis_AE2004__.RAST.CDS.1963 and Lachnobacterium_bovis_AE2004__.RAST.CDS.1311 and (Lachnobacterium_bovis_AE2004__.RAST.CDS.987 or Lachnobacterium_bovis_AE2004__.RAST.CDS.685) and Lachnobacterium_bovis_AE2004__.RAST.CDS.1325 and Lachnobacterium_bovis_AE2004__.RAST.CDS.1333 and Lachnobacterium_bovis_AE2004__.RAST.CDS.392 and Lachnobacterium_bovis_AE2004__.RAST.CDS.2009 and Lachnobacterium_bovis_AE2004__.RAST.CDS.988 and Lachnobacterium_bovis_AE2004__.RAST.CDS.2192 and (Lachnobacterium_bovis_AE2004__.RAST.CDS.230 or Lachnobacterium_bovis_AE2004__.RAST.CDS.1977 or Lachnobacterium_bovis_AE2004__.RAST.CDS.200) and Lachnobacterium_bovis_AE2004__.RAST.CDS.2084 and Lachnobacterium_bovis_AE2004__.RAST.CDS.1307 and Lachnobacterium_bovis_AE2004__.RAST.CDS.1319 and Lachnobacterium_bovis_AE2004__.RAST.CDS.1337 and Lachnobacterium_bovis_AE2004__.RAST.CDS.2154 and Lachnobacterium_bovis_AE2004__.RAST.CDS.386 and Lachnobacterium_bovis_AE2004__.RAST.CDS.1321 and Lachnobacterium_bovis_AE2004__.RAST.CDS.1316 and Lachnobacterium_bovis_AE2004__.RAST.CDS.1003 and Lachnobacterium_bovis_AE2004__.RAST.CDS.390 and Lachnobacterium_bovis_AE2004__.RAST.CDS.1458 and Lachnobacterium_bovis_AE2004__.RAST.CDS.1318 and Lachnobacterium_bovis_AE2004__.RAST.CDS.1323 and unknown gene and Lachnobacterium_bovis_AE2004__.RAST.CDS.310 and Lachnobacterium_bovis_AE2004__.RAST.CDS.2114 and unknown gene

4. RNA transcription (rtranscription)
   → RNA transcription  (cytoplasm)
   Genes: Lachnobacterium_bovis_AE2004__.RAST.CDS.396 and unknown gene and Lachnobacterium_bovis_AE2004__.RAST.CDS.1976 and unknown gene and Lachnobacterium_bovis_AE2004__.RAST.CDS.1966 and unknown gene and Lachnobacterium_bovis_AE2004__.RAST.CDS.451 and Lachnobacterium_bovis_AE2004__.RAST.CDS.1336 and Lachnobacterium_bovis_AE2004__.RAST.CDS.241 and unknown gene and Lachnobacterium_bovis_AE2004__.RAST.CDS.2106 and Lachnobacterium_bovis_AE2004__.RAST.CDS.395 and Lachnobacterium_bovis_AE2004__.RAST.CDS.1691

Boundary reactions, cytoplasm, leaves the system: 4-Hydroxy-benzyl alcohol; 5-deoxyribose; Hydroquinone.

Boundary reactions, cytoplasm, both ways: 4,5-dihydroxy-2,3-pentanedione; Produced biomass; Peptidoglycan polymer (n-1 subunits).

Boundary reactions, extracellular, both ways: meso-2,6-Diaminoheptanedioate; 2-Demethylmenaquinone 8; Acetate; N-acetyl-D-glucosamine; Adenosylcobalamin; L-alanine; L-alanyl-L-aspartate; L-alanyl-L-glutamine; L-alanyl-L-glutamate; L-alanylglycine; L-alanyl-L-histidine; L-alanyl-L-leucine; L-alanyl-L-threonine; L-arabinose; Arabinotriose; Arbutin; Butyrate; calcium(2+); Cob(I)alamin; Cob(II)alamin; Cadmium; cellobiose; L-cysteinylglycine; Chloride; Carbon dioxide; Co2+; chromate; Cu2+; Fe2+; Fe3+; Folate; Formate; D-Fructose; galactitol; D-Glucosamine; D-glucose; L-glutamine; L-glutamate; Glycyl-L-asparagine; Glycyl-L-aspartate; Glycerol; Gly-Cys; Glycyl-L-glutamine; Glycyl-L-glutamate; Glycylleucine; Glycyl-L-methionine; Glycylphenylalanine; Glycylproline; Glycyl-L-tyrosine; proton; Water; Hg2+; L-histidine; Hypoxanthine; potassium; D-lactate; L-lactate; Lactose; L-leucine; Maltose; Maltohexaose; maltotriose; D-Mannose; mannotriose (beta-1,4); Melibiose; D-Methionine; L-methionine; L-methionyl-L-alanine; L-methionine-R-sulfoxide; L-Methionine Sulfoxide; magnesium; Mn2+; D-Mannitol; Sodium; Ammonium; O2; Lead; L-phenylalanine; Protoheme; hydrogenphosphate; L-proline; Putrescine; Riboflavin; Salicin; D-glucitol; Siroheme; sulfate; Spermidine; Stachyose; Succinate; Sucrose; Trehalose; L-tyrosine; uracil; Zinc.